Organism: Operophtera brumata. Proteins placed by automatic annotation (unreviewed entries).

Other members. Genes: OBRU01_25462 (A0A0L7K4H2), OBRU01_24572 (A0A0L7KMG3), OBRU01_23326 (A0A0L7KP03), OBRU01_23036 (A0A0L7KPJ4), OBRU01_23769 (A0A0L7KPM7), OBRU01_22636 (A0A0L7KR31), OBRU01_22637 (A0A0L7KR68), OBRU01_21100 (A0A0L7KTU2), OBRU01_21102 (A0A0L7KU12), OBRU01_20028 (A0A0L7KVW6), OBRU01_14960 (A0A0L7L5D0), OBRU01_13822 (A0A0L7L7R7), OBRU01_12667 (A0A0L7L868), OBRU01_12666 (A0A0L7L8V9), OBRU01_09219 (A0A0L7LCX1), OBRU01_11312 (A0A0L7LCZ8), OBRU01_10244 (A0A0L7LE99), OBRU01_10443 (A0A0L7LEQ9), OBRU01_09689 (A0A0L7LF71), OBRU01_07423 (A0A0L7LFW6), OBRU01_09267 (A0A0L7LG92), OBRU01_07808 (A0A0L7LHI1), OBRU01_07958 (A0A0L7LHY0), OBRU01_06360 (A0A0L7LJJ2), OBRU01_06422 (A0A0L7LKT2), OBRU01_05851 (A0A0L7LLZ8), OBRU01_04964 (A0A0L7LMV1), OBRU01_05369 (A0A0L7LMW3), OBRU01_04382 (A0A0L7LP66), OBRU01_04243 (A0A0L7LPL1), OBRU01_02922 (A0A0L7LRM5), OBRU01_01538 (A0A0L7LTW7), OBRU01_01019 (A0A0L7LUA5), OBRU01_01195 (A0A0L7LUB4), OBRU01_01020 (A0A0L7LUS3)

Pathway: protein ubiquitination (protein modification) in Operophtera brumata.
